Pathway: Mismatch repair - Plasmodium falciparum 3D7
KEGG pathway pfa03430
Organism: Plasmodium falciparum 3D7 (Eukaryotes > Protists > Alveolates > Apicomplexans)
The steps and any description are KEGG's general ones. This genome's genes are matched to them by orthology.
Class: Genetic Information Processing > Replication and repair

DNA mismatch repair (MMR) is a highly conserved biological pathway that plays a key role in maintaining genomic stability. MMR corrects DNA mismatches generated during DNA replication, thereby preventing mutations from becoming permanent in dividing cells. MMR also suppresses homologous recombination and was recently shown to play a role in DNA damage signaling. Defects in MMR are associated with genome-wide instability, predisposition to certain types of cancer including HNPCC, resistance to certain chemotherapeutic agents, and abnormalities in meiosis and sterility in mammalian systems. The Escherichia coli MMR pathway has been extensively studied and is well characterized. In E. coli, the mismatch-activated MutS-MutL-ATP complex licenses MutH to incise the nearest unmethylated GATC sequence. UvrD and an exonuclease generate a gap. This gap is filled by pol III and DNA ligase. The GATC sites are then methylated by Dam. Several human MMR proteins have been identified based on their homology to E. coli MMR proteins. These include human homologs of MutS and MutL. Although E. coli MutS and MutL proteins are homodimers, human MutS and MutL homologs are heterodimers. The role of hemimethylated dGATC sites as a signal for strand discrimination is not conserved from E. coli to human. Human MMR is presumed to be nick-directed in vivo, and is thought to discriminate daughter and template strands using a strand-specific nick.

Genes:
PF3D7_0514100: ATP-dependent DNA helicase UvrD [K03657; EC 5.6.2.4]
PF3D7_0508800: single-stranded DNA-binding protein [K03111]
PF3D7_0726300: DNA mismatch repair protein PMS1, putative [K10858]
PF3D7_1117800: DNA mismatch repair protein MLH [K08734]
PF3D7_0505500: DNA mismatch repair protein MSH6, putative [K08737]
PF3D7_1427500: DNA mismatch repair protein MSH2, putative [K08735]
PF3D7_0706700: DNA mismatch repair protein MSH2, putative [K08735]
PF3D7_0219600: replication factor C subunit 1, putative [K10754]
PF3D7_0218000: replication factor C subunit 2, putative [K10755]
PF3D7_1241700: replication factor C subunit 4, putative [K10755]
PF3D7_1463200: replication factor C subunit 3, putative [K10756]
PF3D7_1111100: replication factor C subunit 5, putative [K10756]
PF3D7_1361900: proliferating cell nuclear antigen 1 [K04802]
PF3D7_1226600: proliferating cell nuclear antigen 2 [K04802]
PF3D7_0725000: exonuclease I, putative [K10746; EC 3.1.-.-]
PF3D7_0409600: replication protein A1, large subunit [K07466]
PF3D7_1442100: replication factor A protein 3, putative [K10740]
PF3D7_1017000: DNA polymerase delta catalytic subunit [K02327; EC 2.7.7.7]
PF3D7_0308000: DNA polymerase delta small subunit, putative [K02328]
PF3D7_1304100: DNA ligase I [K10747; EC 6.5.1.1, 6.5.1.6, 6.5.1.7]

References:
Jiricny J. The multifaceted mismatch-repair system. Nat Rev Mol Cell Biol 7:335-46 (2006) doi:10.1038/nrm1907
Li GM. Mechanisms and functions of DNA mismatch repair. Cell Res 18:85-98 (2008) doi:10.1038/cr.2007.115
Marti TM et al. DNA mismatch repair and mutation avoidance pathways. J Cell Physiol 191:28-41 (2002) doi:10.1002/jcp.10077
Ikejima M and Shimada T. [Molecular mechanism of mismatch repair] Tanpakushitsu Kakusan Koso 46:1124-9 (2001)
